NAD(+) biosynthesis in Enterococcus casseliflavus EC20

Class: Cofactor biosynthesis. Proteins placed by automatic annotation (unreviewed entries).

Sub-pathway: nicotinate D-ribonucleotide from nicotinate
Step 1 of 1: nicotinate phosphoribosyltransferase (EC 6.3.4.21). Genes: ECBG_02668 (C9ABZ0)
  5-phospho-alpha-D-ribose 1-diphosphate + nicotinate + ATP + H2O = nicotinate beta-D-ribonucleotide + ADP + phosphate + diphosphate [RHEA:36163]

Sub-pathway: deamido-NAD(+) from nicotinate D-ribonucleotide
Step 1 of 1: nicotinate-nucleotide adenylyltransferase (EC 2.7.7.18). Genes: nadD (ECBG_00776, C9A7P6)
  nicotinate beta-D-ribonucleotide + ATP + H(+) = deamido-NAD(+) + diphosphate [RHEA:22860]

Sub-pathway: NAD(+) from deamido-NAD(+) (ammonia route)
Step 1 of 1: NAD(+) synthase (EC 6.3.1.5). Genes: nadE (ECBG_02669, C9ABZ1)
  deamido-NAD(+) + NH4(+) + ATP = AMP + diphosphate + NAD(+) + H(+) [RHEA:21188]
